Organism: Collinsella stercoris DSM 13279. Proteins placed by automatic annotation (unreviewed entries).

Sub-pathway: ppGpp from GTP
Step 1 of 2: GTP diphosphokinase (EC 2.7.6.5). Genes: COLSTE_01347 (B6GB89)
  GTP + ATP = guanosine 3'-diphosphate 5'-triphosphate + AMP [RHEA:22088]

Pathway: ppGpp biosynthesis (purine metabolism) in Collinsella stercoris DSM 13279.
